Organism: Nitrosomonas oligotropha. Proteins placed by automatic annotation (unreviewed entries).

Sub-pathway: GDP-L-fucose from GDP-alpha-D-mannose
Step 2 of 2: GDP-L-fucose synthase (EC 1.1.1.271). Genes: fcl (SAMN05216333_109108, A0A1H8PJ34)
  GDP-beta-L-fucose + NADP(+) = GDP-4-dehydro-alpha-D-rhamnose + NADPH + H(+) [RHEA:18885]

Pathway: GDP-L-fucose biosynthesis via de novo pathway (nucleotide-sugar biosynthesis) in Nitrosomonas oligotropha.
